Organism: Brassica oleracea
Source: MapMan bin assignment (PLAZA 5.0)

Component PIG-M (3):
BolC2t07140H BolC9t58552H BolC8t51865H

Stabilizing component PIG-X (1):
BolC7t43557H

MapMan bin: Protein modification > lipidation > glycophosphatidylinositol (GPI) anchor addition > GPI pre-assembly > mannosyltransferase-I complex
Identifier: 18.3.4.1.3
Parent bin: Protein modification > lipidation > glycophosphatidylinositol (GPI) anchor addition > GPI pre-assembly
Child terms with annotated genes: Protein modification > lipidation > glycophosphatidylinositol (GPI) anchor addition > GPI pre-assembly > mannosyltransferase-I complex > alpha-1,4-mannosyltransferase component PIG-M (3); Protein modification > lipidation > glycophosphatidylinositol (GPI) anchor addition > GPI pre-assembly > mannosyltransferase-I complex > stabilizing component PIG-X (1)
